Fructose and mannose metabolism - Thauera aromatica
KEGG pathway tak00051
Organism: Thauera aromatica (Prokaryotes > Bacteria > Betaproteobacteria > Thauera)
The steps and any description are KEGG's general ones. This genome's genes are matched to them by orthology.
Only part of this genome's gene assignments is listed here.
Class: Metabolism > Carbohydrate metabolism

GDP-6-deoxy-Tal biosynthesis, GDP-Man => GDP-6-deoxy-Tal (module M01019, complete in this genome):
1. GDP-mannose => GDP-4-dehydro-6-deoxy-D-mannose. GDP-mannose <=> GDP-4-dehydro-6-deoxy-D-mannose + H2O (R00888, EC 4.2.1.47). Catalysed by GDPmannose 4,6-dehydratase: Tharo_0939.
2. GDP-4-dehydro-6-deoxy-D-mannose => GDP-6-deoxy-D-talose. GDP-6-deoxy-D-talose + NAD+ <=> GDP-4-dehydro-6-deoxy-D-mannose + NADH + H+ (R03396, EC 1.1.1.135). Catalysed by GDP-6-deoxy-D-talose 4-dehydrogenase: Tharo_0938. Alternatively: GDP-6-deoxy-D-talose + NADP+ <=> GDP-4-dehydro-6-deoxy-D-mannose + NADPH + H+ (R03398, EC 1.1.1.135). Catalysed by GDP-6-deoxy-D-talose 4-dehydrogenase: Tharo_0938.

GDP-Man biosynthesis, Fru-6P => GDP-Man (module M01000, complete in this genome):
1. D-Fructose 6-phosphate <=> D-Mannose 6-phosphate. D-Mannose 6-phosphate <=> D-Fructose 6-phosphate (R00772, EC 5.3.1.8). Catalysed by mannose-1-phosphate guanylyltransferase / mannose-6-phosphate isomerase: Tharo_0934.
2. D-Mannose 6-phosphate <=> D-Mannose 1-phosphate. Reaction R01818.
3. D-Mannose 1-phosphate => GDP-mannose. GTP + D-Mannose 1-phosphate <=> Diphosphate + GDP-mannose (R00885, EC 2.7.7.13). Catalysed by mannose-1-phosphate guanylyltransferase / mannose-6-phosphate isomerase: Tharo_0934.

Further reactions:
  D-Fructose 1,6-bisphosphate => D-Fructose 6-phosphate. D-Fructose 1,6-bisphosphate + H2O <=> D-Fructose 6-phosphate + Orthophosphate (R00762, EC 3.1.3.11). Catalysed by fructose-1,6-bisphosphatase I: Tharo_1036.

Modules complete in this genome:
  GDP-Man biosynthesis, Fru-6P => GDP-Man (M01000)
  GDP-6-deoxy-Tal biosynthesis, GDP-Man => GDP-6-deoxy-Tal (M01019)
